Organism: Amycolatopsis keratiniphila. Proteins placed by automatic annotation (unreviewed entries).

Sub-pathway: L-alanine and anthranilate from L-kynurenine
Step 1 of 1: kynureninase (EC 3.7.1.3). Genes: AORI_6446 (R4T0A5)
  L-kynurenine + H2O = anthranilate + L-alanine + H(+) [RHEA:16813]
  3-hydroxy-L-kynurenine + H2O = 3-hydroxyanthranilate + L-alanine + H(+) [RHEA:25143]

Pathway: L-kynurenine degradation (amino-acid degradation) in Amycolatopsis keratiniphila.
